Pathway: Aminobenzoate degradation - Halobacteriovorax sp. BALOs_7
KEGG pathway hax00627
Organism: Halobacteriovorax sp. BALOs_7 (Prokaryotes > Bacteria > Bdellovibrionota > Halobacteriovorax)
Derived from the reference map by orthology, which does not show that the pathway is active here.
Class: Metabolism > Xenobiotics biodegradation and metabolism

[Reactions]
* Benzoyl phosphate => Benzoate. Benzoyl phosphate + H2O <=> Benzoate + Orthophosphate (R01421, EC 3.6.1.7). Catalysed by acylphosphatase: acyP (BALOs_1545).
* Crotonoyl-CoA => (S)-3-Hydroxybutanoyl-CoA. (S)-3-Hydroxybutanoyl-CoA <=> Crotonoyl-CoA + H2O (R03026, EC 4.2.1.17). Catalysed by enoyl-CoA hydratase: paaF (BALOs_1958).
